Pyridoxal 5'-phosphate salvage in Lonchura striata

Class: Cofactor metabolism. Proteins placed by automatic annotation (unreviewed entries).

Sub-pathway: pyridoxal 5'-phosphate from pyridoxal
Step 1 of 1: pyridoxal kinase (EC 2.7.1.35). Genes: PDXK (RLOC_00008643, A0A218UG98)
  pyridoxal + ATP = pyridoxal 5'-phosphate + ADP + H(+) [RHEA:10224]
  pyridoxine + ATP = pyridoxine 5'-phosphate + ADP + H(+) [RHEA:25108]
  pyridoxamine + ATP = pyridoxamine 5'-phosphate + ADP + H(+) [RHEA:25104]

Not placed at a step:
Other members. Genes: PNPO (RLOC_00003084, A0A218UBN9)
